# Streptomycin biosynthesis - Rhizobium rhododendri
KEGG pathway rrho00521
Organism: Rhizobium rhododendri (Prokaryotes > Bacteria > Alphaproteobacteria > Rhizobium)
Derived from the reference map by orthology, which does not show that the pathway is active here.
Only part of this genome's gene assignments is listed here.
Class: Metabolism > Biosynthesis of other secondary metabolites

Streptomycin is an aminocyclitol-aminoglycoside antibiotic produced by Streptomyces griseus. Streptomycin consists of aminocyclitol (streptidine), 6-deoxyhexose (streptose), and N-methyl-L-glucosamine moieties, which are formed by independent biosynthetic pathways. All of the moieties are derived from D-glucose. The streptidine moiety is synthesized via myo-inositol, which is then oxidized at C-1 and transaminated to give scyllo-inosamine. After phosphorylation, the compound is transamidinated by arginine. The same procedure is repeated at the C-3 position. The streptose moiety is made from D-glucose via a dTDP-glucose pathway. The exact biosynthetic route for the N-methyl-L-glucosamine moiety is unknown, though the biosynthetic gene cluster have been proposed.

## dTDP-L-Rha biosynthesis, Glc-1P => dTDP-L-Rha (module M00793, complete in this genome)
1) D-Glucose 1-phosphate => dTDP-glucose. dTTP + D-Glucose 1-phosphate <=> Diphosphate + dTDP-glucose (R02328, EC 2.7.7.24). Catalysed by glucose-1-phosphate thymidylyltransferase: rfbA (PR018_22900).
2) dTDP-glucose => dTDP-4-oxo-6-deoxy-D-glucose. dTDP-glucose <=> dTDP-4-oxo-6-deoxy-D-glucose + H2O (R06513, EC 4.2.1.46). Catalysed by dTDP-glucose 4,6-dehydratase: rfbB (PR018_22890).
3) dTDP-4-oxo-6-deoxy-D-glucose <=> dTDP-4-dehydro-beta-L-rhamnose (R06514, EC 5.1.3.13). Catalysed by dTDP-4-dehydrorhamnose 3,5-epimerase: rfbC (PR018_22885).
4) dTDP-4-dehydro-beta-L-rhamnose => dTDP-L-rhamnose. dTDP-L-rhamnose + NADP+ <=> dTDP-4-dehydro-beta-L-rhamnose + NADPH + H+ (R02777, EC 1.1.1.133). Catalysed by dTDP-4-dehydrorhamnose reductase: rfbD (PR018_22895).

## Further reactions
* D-Glucose 1-phosphate <=> D-Glucose 6-phosphate (R08639, EC 5.4.2.2). Catalysed by phosphoglucomutase: PR018_12150.
* 1D-myo-Inositol 3-phosphate => myo-Inositol. 1D-myo-Inositol 3-phosphate + H2O <=> myo-Inositol + Orthophosphate (R01187, EC 3.1.3.25). Catalysed by myo-inositol-1(or 4)-monophosphatase: PR018_01760, PR018_11685, PR018_19640.
* myo-Inositol => 2,4,6/3,5-Pentahydroxycyclohexanone. myo-Inositol + NAD+ <=> 2,4,6/3,5-Pentahydroxycyclohexanone + NADH + H+ (R01183, EC 1.1.1.18). Catalysed by myo-inositol 2-dehydrogenase / D-chiro-inositol 1-dehydrogenase: iolG (PR018_06680).
* D-Glucose => D-Glucose 6-phosphate. ATP + D-Glucose <=> ADP + D-Glucose 6-phosphate (R00299, EC 2.7.1.2). Catalysed by glucokinase: PR018_16495; glucokinase: PR018_18105.

## Modules complete in this genome
* dTDP-L-Rha biosynthesis, Glc-1P => dTDP-L-Rha (M00793)
